Organism: Brachypodium distachyon
Source: MapMan bin assignment (PLAZA 5.0)

Component BLOS1 (3):
LOC100829442, Bradi4g44233, Bradi4g44634

Component BLOS2 (1):
- LOC100826555 (biogenesis of lysosome-related organelles complex 1 subunit 2)

MapMan bin: Vesicle trafficking > endocytic trafficking > Retromer-mediated protein recycling > BLOC-1 regulatory complex
Identifier: 22.4.2.4
Parent bin: Vesicle trafficking > endocytic trafficking > Retromer-mediated protein recycling
Child terms with annotated genes: Vesicle trafficking > endocytic trafficking > Retromer-mediated protein recycling > BLOC-1 regulatory complex > component BLOS1 (3); Vesicle trafficking > endocytic trafficking > Retromer-mediated protein recycling > BLOC-1 regulatory complex > component BLOS2 (1)
